# Degradation of flavonoids - Sagittula sp. MA-2
KEGG pathway sagz00946
Organism: Sagittula sp. MA-2 (Prokaryotes > Bacteria > Alphaproteobacteria > Sagittula)
Genes are placed on KEGG's reference pathway by orthology. The organism may not use every step.
Class: Metabolism > Biosynthesis of other secondary metabolites

Flavonoids are polyphenolic compounds with the C6-C3-C6 skeleton structure. Natural flavonoids, including their O-glycoside and C-glycoside forms, are synthesized as plant secondary metabolites and thus ubiquitously found in foods of plant origin. Because of the potential health benefits of dietary flavonoids, there has been much interest in characterizing the involvement of gut microbiome and identifying key metabolites and their interactions. For example, equol metabolized from soy products is known to have estrogenic activity.

## Reactions
  Daidzin => Daidzein. Daidzin + H2O <=> Daidzein + beta-D-Glucose (R13051, EC 3.2.1.21). Catalysed by beta-glucosidase: QNI11_08465.
  Genistin => Genistein. Genistin + H2O <=> Genistein + beta-D-Glucose (R13052, EC 3.2.1.21). Catalysed by beta-glucosidase: QNI11_08465.
  Isoquercitrin => Quercetin. Isoquercitrin + H2O <=> Quercetin + beta-D-Glucose (R13065, EC 3.2.1.21). Catalysed by beta-glucosidase: QNI11_08465.
  Naringenin 7-O-beta-D-glucoside => Naringenin. Naringenin 7-O-beta-D-glucoside + H2O <=> Naringenin + beta-D-Glucose (R13081, EC 3.2.1.21). Catalysed by beta-glucosidase: QNI11_08465.
